A KEGG organism pathway
Organism: Phanerochaete carnosa (Eukaryotes > Fungi > Basidiomycetes > Agaricomycetes)
The steps and any description are KEGG's general ones. This genome's genes are matched to them by orthology.

## Reactions
Formamide => Ammonia. Formamide + H2O <=> Formate + Ammonia (R00524, EC 3.5.1.49). Catalysed by formamidase: PHACADRAFT_89706.
L-Asparagine => L-Aspartate. L-Asparagine + H2O <=> L-Aspartate + Ammonia (R00485, EC 3.5.1.1). Catalysed by L-asparaginase / beta-aspartyl-peptidase: PHACADRAFT_257628.
3-Cyano-L-alanine => gamma-Glutamyl-beta-cyanoalanine. 3-Cyano-L-alanine + L-Glutamate <=> gamma-Glutamyl-beta-cyanoalanine + H2O (R03970, EC 2.3.2.2). Catalysed by gamma-glutamyltranspeptidase / glutathione hydrolase: PHACADRAFT_247690; gamma-glutamyltranspeptidase / glutathione hydrolase / leukotriene-C4 hydrolase: PHACADRAFT_258066.
3-Aminopropiononitrile => gamma-Glutamyl-beta-aminopropiononitrile. 3-Aminopropiononitrile + L-Glutamate <=> gamma-Glutamyl-beta-aminopropiononitrile + H2O (R03971, EC 2.3.2.2). Catalysed by gamma-glutamyltranspeptidase / glutathione hydrolase: PHACADRAFT_247690; gamma-glutamyltranspeptidase / glutathione hydrolase / leukotriene-C4 hydrolase: PHACADRAFT_258066.
Dhurrin => (S)-4-Hydroxymandelonitrile. Dhurrin + H2O <=> (S)-4-Hydroxymandelonitrile + beta-D-Glucose (R10035, EC 3.2.1.21). Catalysed by beta-glucosidase: PHACADRAFT_142355; beta-glucosidase: PHACADRAFT_257261, PHACADRAFT_248847, PHACADRAFT_266084, PHACADRAFT_80382, PHACADRAFT_76274, PHACADRAFT_249609, PHACADRAFT_205470, PHACADRAFT_256742, PHACADRAFT_249799.
Glycine <=> L-Serine. 5,10-Methylenetetrahydrofolate + Glycine + H2O <=> Tetrahydrofolate + L-Serine (R00945, EC 2.1.2.1). Catalysed by glycine hydroxymethyltransferase: PHACADRAFT_254599.
Prunasin => Mandelonitrile. Prunasin + H2O <=> Mandelonitrile + D-Glucose (R02558, EC 3.2.1.21). Catalysed by beta-glucosidase: PHACADRAFT_142355; beta-glucosidase: PHACADRAFT_257261, PHACADRAFT_248847, PHACADRAFT_266084, PHACADRAFT_80382, PHACADRAFT_76274, PHACADRAFT_249609, PHACADRAFT_205470, PHACADRAFT_256742, PHACADRAFT_249799.
Amygdalin => Prunasin. Prunasin + D-Glucose <=> Amygdalin + H2O (R02985, EC 3.2.1.21). Catalysed by beta-glucosidase: PHACADRAFT_142355; beta-glucosidase: PHACADRAFT_257261, PHACADRAFT_248847, PHACADRAFT_266084, PHACADRAFT_80382, PHACADRAFT_76274, PHACADRAFT_249609, PHACADRAFT_205470, PHACADRAFT_256742, PHACADRAFT_249799.
Lotaustralin => (2R)-2-Hydroxy-2-methylbutanenitrile. Lotaustralin + H2O <=> (2R)-2-Hydroxy-2-methylbutanenitrile + beta-D-Glucose (R10039, EC 3.2.1.21). Catalysed by beta-glucosidase: PHACADRAFT_142355; beta-glucosidase: PHACADRAFT_257261, PHACADRAFT_248847, PHACADRAFT_266084, PHACADRAFT_80382, PHACADRAFT_76274, PHACADRAFT_249609, PHACADRAFT_205470, PHACADRAFT_256742, PHACADRAFT_249799.
Linamarin => Acetone cyanohydrin. Linamarin + H2O <=> Acetone cyanohydrin + beta-D-Glucose (R10040, EC 3.2.1.21). Catalysed by beta-glucosidase: PHACADRAFT_142355; beta-glucosidase: PHACADRAFT_257261, PHACADRAFT_248847, PHACADRAFT_266084, PHACADRAFT_80382, PHACADRAFT_76274, PHACADRAFT_249609, PHACADRAFT_205470, PHACADRAFT_256742, PHACADRAFT_249799.

The pathway described above: Cyanoamino acid metabolism - Phanerochaete carnosa
KEGG pathway pco00460
Class: Metabolism > Metabolism of other amino acids
